Organism: Microlunatus parietis. Proteins placed by automatic annotation (unreviewed entries).

Sub-pathway: 1-deoxy-D-xylulose 5-phosphate from D-glyceraldehyde 3-phosphate and pyruvate
Step 1 of 1: 1-deoxy-D-xylulose-5-phosphate synthase (EC 2.2.1.7). Genes: dxs (BKA15_000226, A0A7Y9L8W1)
  D-glyceraldehyde 3-phosphate + pyruvate + H(+) = 1-deoxy-D-xylulose 5-phosphate + CO2 [RHEA:12605]

Pathway: 1-deoxy-D-xylulose 5-phosphate biosynthesis (metabolic intermediate biosynthesis) in Microlunatus parietis.
